L-methionine biosynthesis via de novo pathway in Lichenicola cladoniae

Class: Amino-acid biosynthesis. Proteins placed by automatic annotation (unreviewed entries).

Sub-pathway: L-homocysteine from O-succinyl-L-homoserine
Step 1 of 1. Genes: metZ (HN018_19645, A0A6M8HTU9)
  O-succinyl-L-homoserine + hydrogen sulfide = L-homocysteine + succinate [RHEA:27826]

Sub-pathway: L-homoserine from L-aspartate
Step 1 of 3: aspartate kinase (EC 2.7.2.4). Genes: HN018_06600 (A0A6M8HN69)
  L-aspartate + ATP = 4-phospho-L-aspartate + ADP [RHEA:23776]
Step 2 of 3: aspartate-semialdehyde dehydrogenase (EC 1.2.1.11). Genes: asd (HN018_02625, A0A6M8HL70)
  L-aspartate 4-semialdehyde + phosphate + NADP(+) = 4-phospho-L-aspartate + NADPH + H(+) [RHEA:24284]

Sub-pathway: L-methionine from L-homocysteine (MetH route)
Step 1 of 1: methionine synthase (EC 2.1.1.13). Genes: metH (HN018_16115, A0A6M8HSW3)
  (6S)-5-methyl-5,6,7,8-tetrahydrofolate + L-homocysteine = (6S)-5,6,7,8-tetrahydrofolate + L-methionine [RHEA:11172]

Sub-pathway: O-acetyl-L-homoserine from L-homoserine
Step 1 of 1: homoserine O-acetyltransferase (EC 2.3.1.31). Genes: metXA (HN018_19205, A0A6M8HUK5)
  L-homoserine + acetyl-CoA = O-acetyl-L-homoserine + CoA [RHEA:13701]

Not placed at a step:
Other members. Genes: HN018_08645 (A0A6M8HP98)
